# Adherens junction - Leptosomus discolor (cuckoo roller)
KEGG pathway ldi04520
Organism: Leptosomus discolor (cuckoo roller) (Eukaryotes > Animals > Birds > other Telluraves)
Projected from a reference pathway through KEGG orthologs, so not all of it need apply to this organism.
Class: Cellular Processes > Cellular community - eukaryotes

## Interactions and regulation (reference wiring, genes placed by orthology)
  Key: -> activation, -| inhibition, => induced expression, =| repressed expression, --- binding, -+- dissociation, ..> indirect effect, -/- lost interaction, ... state change.
  NECTIN1/NECTIN3 --- NECTIN1/NECTIN3
  NECTIN1/NECTIN3 -> PARD3
  NECTIN1/NECTIN3 ..> SRC
  SRC -> FARP2 (phosphorylation)
  SRC ..> RAC1/RAC2/RAC3
  FARP2 -> CDC42
  CDC42 -> WASL; IQGAP1
  CDC42 ..> RAC1/RAC2/RAC3
  WASL -> ACTG1/ACTB/104351999 [ACTB_G1]
  ACTG1/ACTB/104351999 [ACTB_G1] --- ACTN1; VCL; TJP1; CTNNA1
  ACTN1 --- LMO7; SSX2IP
  CTNNA1 --- ACTN1; VCL; CTNNB1
  VCL --- SORBS1
  IQGAP1 -> ACTG1/ACTB/104351999 [ACTB_G1]
  RAC1/RAC2/RAC3 -> IQGAP1; the complex of WASF2/WASF1/WASF3 + BAIAP2
  the complex of WASF2/WASF1/WASF3 + BAIAP2 -> ACTG1/ACTB/104351999 [ACTB_G1]
  CTNND1 -> RAC1 group (RAC1, CDC42, RAC2, RAC3)
  RAC1 group -| IQGAP1
  ACP1 -> CTNNB1 (dephosphorylation)
  CSNK2A1/CSNK2A2 -> CTNNB1 (phosphorylation)
  RHOA -> ACTG1/ACTB/104351999 [ACTB_G1]
  PTPRB -> CTNNB1 (dephosphorylation)
  PTPRF -> CTNNB1 (dephosphorylation)
  PTPN1 -> CTNNB1 (dephosphorylation)
  PTPN6 -> CTNND1 (dephosphorylation)
  CTNND1 -| RHOA
  TCF7/TCF7L2/LEF1 --- CTNNB1
  IGF1R -| CTNNB1 (phosphorylation)
  CTNNB1 -> CTNNB1
  IQGAP1 -| CTNNB1
  SRC -| CTNNB1 (phosphorylation)
  YES1 -| CTNND1 (phosphorylation)
  YES1 -> FYN (phosphorylation)
  FYN -| CTNNB1; CTNND1 (phosphorylation)
  CTNNA1 -+- CTNNB1; ACTG1/ACTB/104351999 [ACTB_G1]
  CTNNA1 --- TJP1
  CDH5 --- CDH5
  CDH5 --- CTNNB1
  CTNNB1 --- CCM2
  CCM2 --- PDCD10; SMURF1/SMURF2
  SMURF1/SMURF2 -| RHOA (ubiquitination)
  RHOA -> ROCK1/ROCK2
  ROCK1/ROCK2 -> MYL2 group (MYL2, MYL9, MYL10, 104345731 [MYL7], 104341901 [MYL12], 104341521 [MYL12]) (phosphorylation)
  MET -| CTNND1; CTNNB1 (phosphorylation)
  EGFR -| CTNND1; CTNNB1 (phosphorylation)
  EGFR ..> MAPK1
  MAPK1 ..> SNAI2
  TGFBR2/TGFBR1/104349491 [TGFBR2] ..> SNAI1; the complex of SMAD4 + SMAD3
  KRIT1 --- CCM2; RAP1A/RAP1B
  RAP1A/RAP1B --- RADIL
  ARHGAP29 -| RHOA
  MAP3K7 -> NLK (phosphorylation)

## Genes
  NECTIN1 (104352483): nectin-1 [K06081]
  NECTIN3 (104342509): nectin-3 [K06592]
  PARD3 (104344729): partitioning defective 3 homolog [K04237]
  SRC (104354798): proto-oncogene tyrosine-protein kinase Src [K05704; EC 2.7.10.2]
  FARP2 (104354946): LOW QUALITY PROTEIN: FERM, RhoGEF and pleckstrin domain-containing protein 2-like [K06082]
  CDC42 (104349961): cell division control protein 42 homolog isoform X1 [K04393]
  RAC1 (104347748): ras-related C3 botulinum toxin substrate 1-like [K04392]
  RAC2 (104348238): ras-related C3 botulinum toxin substrate 2 [K07860]
  RAC3 (104353083): ras-related C3 botulinum toxin substrate 3 [K07861]
  WASL (104350429): neural Wiskott-Aldrich syndrome protein [K23612]
  IQGAP1 (104350235): ras GTPase-activating-like protein IQGAP1 [K16848]
  BAIAP2 (104353888): brain-specific angiogenesis inhibitor 1-associated protein 2 [K05627]
  WASF1 (104350440): wiskott-Aldrich syndrome protein family member 1 [K05753]
  WASF2 (104351990): LOW QUALITY PROTEIN: wiskott-Aldrich syndrome protein family member 2-like [K05748]
  WASF3 (104345784): wiskott-Aldrich syndrome protein family member 3 [K06083]
  LMO7 (104343999): LOW QUALITY PROTEIN: LIM domain only protein 7 [K06084]
  SSX2IP (104347640): LOW QUALITY PROTEIN: afadin- and alpha-actinin-binding protein [K06085]
  SORBS1 (104353060): sorbin and SH3 domain-containing protein 1-like [K06086]
  ACTN1 (104352756): alpha-actinin-1 isoform X1 [K05699]
  VCL (104351909): vinculin [K05700]
  TJP1 (104352151): tight junction protein ZO-1 isoform X1 [K05701]
  CTNND1 (104348857): catenin delta-1 [K05690]
  CTNNB1 (104344921): catenin beta-1 [K02105]
  CTNNA1 (104348699): catenin alpha-1 [K05691]
  ACTG1 (104341226): actin, cytoplasmic 2-like [K05692]
  104351999: actin, cytoplasmic type 5 isoform X1 [K05692]
  ACTB (104353157): actin, cytoplasmic 1 isoform X1 [K05692]
  RHOA (104345751): transforming protein RhoA [K04513]
  ACP1 (104341401): low molecular weight phosphotyrosine protein phosphatase [K14394; EC 3.1.3.2, 3.1.3.48]
  PTPRB (104352558): receptor-type tyrosine-protein phosphatase beta [K05694; EC 3.1.3.48]
  PTPRF (104343785): receptor-type tyrosine-protein phosphatase F [K05695; EC 3.1.3.48]
  PTPN1 (104351437): tyrosine-protein phosphatase non-receptor type 1 [K05696; EC 3.1.3.48]
  PTPN6 (104350224): tyrosine-protein phosphatase non-receptor type 6 isoform X1 [K05697; EC 3.1.3.48]
  CSNK2A1 (104353907): casein kinase II subunit alpha [K03097; EC 2.7.11.1]
  CSNK2A2 (104345388): casein kinase II subunit alpha' [K03097; EC 2.7.11.1]
  TCF7 (104346558): lymphoid enhancer-binding factor 1-like [K02620]
  TCF7L2 (104346347): transcription factor 7-like 2 [K04491]
  LEF1 (104353941): lymphoid enhancer-binding factor 1 [K04492]
  IGF1R (104352591): insulin-like growth factor 1 receptor [K05087; EC 2.7.10.1]
  INSR (104347584): LOW QUALITY PROTEIN: insulin receptor [K04527; EC 2.7.10.1]
  MET (104354895): hepatocyte growth factor receptor [K05099; EC 2.7.10.1]
  EGFR (104345569): epidermal growth factor receptor [K04361; EC 2.7.10.1]
  FYN (104346930): tyrosine-protein kinase Fyn isoform X1 [K05703; EC 2.7.10.2]
  YES1 (104354708): tyrosine-protein kinase Yes [K05705; EC 2.7.10.2]
  MAPK1 (104343823): LOW QUALITY PROTEIN: mitogen-activated protein kinase 1-like [K04371; EC 2.7.11.24]
  SNAI2 (104341539): zinc finger protein SNAI2 [K05706]
  SNAI1 (104349860): protein snail homolog Sna-like [K05707]
  TGFBR1 (104345327): TGF-beta receptor type-1 isoform X1 [K04674; EC 2.7.11.30]
  TGFBR2 (104349047): TGF-beta receptor type-2 [K04388; EC 2.7.11.30]
  104349491: LOW QUALITY PROTEIN: TGF-beta receptor type-2-like [K04388; EC 2.7.11.30]
  SMAD3 (104354424): mothers against decapentaplegic homolog 3 [K23605]
  SMAD4 (104346660): mothers against decapentaplegic homolog 4 [K04501]
  EP300 (104342705): LOW QUALITY PROTEIN: histone acetyltransferase p300-like [K04498; EC 2.3.1.48]
  CREBBP (104353524): LOW QUALITY PROTEIN: CREB-binding protein-like [K04498; EC 2.3.1.48]
  MAP3K7 (104341150): mitogen-activated protein kinase kinase kinase 7 isoform X1 [K04427; EC 2.7.11.25]
  NLK (104347575): serine/threonine-protein kinase NLK [K04468; EC 2.7.11.24]
  CDH5 (104348664): cadherin-5 [K06533]
  KRIT1 (104347853): krev interaction trapped protein 1 isoform X1 [K17705]
  CCM2 (104353297): malcavernin-like [K26416]
  PDCD10 (104342351): programmed cell death protein 10 [K18269]
  SMURF1 (104351354): E3 ubiquitin-protein ligase SMURF1 [K04678; EC 2.3.2.26]
  SMURF2 (104340660): E3 ubiquitin-protein ligase SMURF2 [K04678; EC 2.3.2.26]
  RAP1A (104353529): ras-related protein Rap-1A [K04353]
  RAP1B (104341426): ras-related protein Rap-1b [K07836]
  RADIL (104354289): LOW QUALITY PROTEIN: ras-associating and dilute domain-containing protein [K26418]
  ARHGAP29 (104344720): rho GTPase-activating protein 29 [K20644]
  ROCK1 (104349332): rho-associated protein kinase 1 [K04514; EC 2.7.11.39]
  ROCK2 (104351587): LOW QUALITY PROTEIN: rho-associated protein kinase 2 [K17388; EC 2.7.11.39]
  MYL2 (104346517): myosin regulatory light chain 2, ventricular/cardiac muscle isoform [K10351]
  104345731: myosin regulatory light chain 2, atrial isoform-like [K12754]
  MYL9 (104345337): myosin regulatory light polypeptide 9 isoform X1 [K12755]
  MYL10 (104350377): myosin regulatory light chain 2B, cardiac muscle isoform [K12756]
  104341901: myosin regulatory light chain 2, smooth muscle minor isoform-like isoform X1 [K12757]
  104341521: myosin regulatory light chain 2, smooth muscle minor isoform isoform X1 [K12757]
